(R)-mevalonate biosynthesis in Gossypium raimondii

Class: Metabolic intermediate biosynthesis. Proteins placed by automatic annotation (unreviewed entries).

Sub-pathway: (R)-mevalonate from acetyl-CoA
Step 2 of 3: hydroxymethylglutaryl-CoA synthase (EC 2.3.3.10). Genes: B456_003G163200 (A0A0D2MPR5), B456_004G207000 (A0A0D2N1C1), B456_008G243100 (A0A0D2U913)
  acetoacetyl-CoA + acetyl-CoA + H2O = (3S)-3-hydroxy-3-methylglutaryl-CoA + CoA + H(+) [RHEA:10188]
Step 3 of 3: hydroxymethylglutaryl-CoA reductase (NADPH) (EC 1.1.1.34). Genes: B456_005G215600 (A0A0D2NGL3), B456_002G014700 (A0A0D2NGM4), B456_005G215700 (A0A0D2PXA5), B456_002G146000 (A0A0D2R643), B456_005G215800 (A0A0D2RJF3), B456_005G215500 (A0A0D2RQZ3), B456_008G013000 (A0A0D2SYE2), B456_012G138100 (A0A0D2TPB5), B456_013G065200 (A0A0D2VBF9)
  (R)-mevalonate + 2 NADP(+) + CoA = (3S)-3-hydroxy-3-methylglutaryl-CoA + 2 NADPH + 2 H(+) [RHEA:15989]

Not placed at a step:
Other members. Genes: B456_002G014700 (A0A0D2PZ10)
